Glycolysis / Gluconeogenesis - Pseudomonas viridiflava
KEGG pathway pvd00010
Organism: Pseudomonas viridiflava (Prokaryotes > Bacteria > other Gammaproteobacteria > Pseudomonas)
Derived from the reference map by orthology, which does not show that the pathway is active here.
Class: Metabolism > Carbohydrate metabolism

Glycolysis is the process of converting glucose into pyruvate and generating small amounts of ATP (energy) and NADH (reducing power). It is a central pathway that produces important precursor metabolites: six-carbon compounds of glucose-6P and fructose-6P and three-carbon compounds of glycerone-P, glyceraldehyde-3P, glycerate-3P, phosphoenolpyruvate, and pyruvate. Acetyl-CoA, another important precursor metabolite, is produced by oxidative decarboxylation of pyruvate. When the enzyme genes of this pathway are examined in completely sequenced genomes, the reaction steps of three-carbon compounds from glycerone-P to pyruvate form a conserved core module, which is found in almost all organisms and which sometimes contains operon structures in bacterial genomes. Gluconeogenesis is a synthesis pathway of glucose from noncarbohydrate precursors. It is essentially a reversal of glycolysis with minor variations of alternative paths.

Gluconeogenesis, oxaloacetate => fructose-6P (module M00003, complete in this genome)
(1) Oxaloacetate => Phosphoenolpyruvate. ATP + Oxaloacetate <=> ADP + Phosphoenolpyruvate + CO2 (R00341, EC 4.1.1.49). Catalysed by phosphoenolpyruvate carboxykinase (ATP): pckA (CFBP1590_0332).
(2) Phosphoenolpyruvate <=> 2-Phospho-D-glycerate. 2-Phospho-D-glycerate <=> Phosphoenolpyruvate + H2O (R00658, EC 4.2.1.11). Catalysed by enolase 1/2/3: eno1 (CFBP1590__4025).
(3) 2-Phospho-D-glycerate <=> 3-Phospho-D-glycerate (R01518, EC 5.4.2.11, 5.4.2.12). Catalysed by 2,3-bisphosphoglycerate-independent phosphoglycerate mutase: gpmI (CFBP1590__5142); 2,3-bisphosphoglycerate-dependent phosphoglycerate mutase: CFBP1590__5091.
(4) 3-Phospho-D-glycerate <=> 3-Phospho-D-glyceroyl phosphate. ATP + 3-Phospho-D-glycerate <=> ADP + 3-Phospho-D-glyceroyl phosphate (R01512, EC 2.7.2.3). Catalysed by phosphoglycerate kinase: pgk (CFBP1590_0508).
(5) 3-Phospho-D-glyceroyl phosphate <=> D-Glyceraldehyde 3-phosphate. D-Glyceraldehyde 3-phosphate + Orthophosphate + NAD+ <=> 3-Phospho-D-glyceroyl phosphate + NADH + H+ (R01061, EC 1.2.1.12). Catalysed by glyceraldehyde 3-phosphate dehydrogenase (phosphorylating): CFBP1590__1955, gap (CFBP1590__4237).
(6) D-Glyceraldehyde 3-phosphate <=> Glycerone phosphate (R01015, EC 5.3.1.1). Catalysed by triosephosphate isomerase (TIM): tpiA (CFBP1590__4501).
(7) Glycerone phosphate + D-Glyceraldehyde 3-phosphate <=> D-Fructose 1,6-bisphosphate. D-Fructose 1,6-bisphosphate <=> Glycerone phosphate + D-Glyceraldehyde 3-phosphate (R01068, EC 4.1.2.13). Catalysed by fructose-bisphosphate aldolase, class II: fba (CFBP1590_0512).
(8) D-Fructose 1,6-bisphosphate => D-Fructose 6-phosphate. D-Fructose 1,6-bisphosphate + H2O <=> D-Fructose 6-phosphate + Orthophosphate (R00762, EC 3.1.3.11). Catalysed by fructose-1,6-bisphosphatase I: fbp (CFBP1590__4958).

Pyruvate oxidation, pyruvate => acetyl-CoA (module M00307, complete in this genome)
(1) Pyruvate + Thiamin diphosphate => 2-(alpha-Hydroxyethyl)thiamine diphosphate. Pyruvate + Thiamin diphosphate <=> 2-(alpha-Hydroxyethyl)thiamine diphosphate + CO2 (R00014, EC 1.2.4.1). Catalysed by pyruvate dehydrogenase E1 component: aceE (CFBP1590__4820), pdhA (CFBP1590__3864).
(2) 2-(alpha-Hydroxyethyl)thiamine diphosphate + Enzyme N6-(lipoyl)lysine <=> [Dihydrolipoyllysine-residue acetyltransferase] S-acetyldihydrolipoyllysine + Thiamin diphosphate (R03270, EC 1.2.4.1). Catalysed by pyruvate dehydrogenase E1 component: aceE, pdhA.
(3) [Dihydrolipoyllysine-residue acetyltransferase] S-acetyldihydrolipoyllysine <=> Acetyl-CoA + Enzyme N6-(dihydrolipoyl)lysine. Acetyl-CoA + Enzyme N6-(dihydrolipoyl)lysine <=> CoA + [Dihydrolipoyllysine-residue acetyltransferase] S-acetyldihydrolipoyllysine (R02569, EC 2.3.1.12). Catalysed by pyruvate dehydrogenase E2 component (dihydrolipoyllysine-residue acetyltransferase): aceF (CFBP1590__4821).
Alternative to steps 1-3: Pyruvate => Acetyl-CoA. Pyruvate + CoA + NAD+ <=> Acetyl-CoA + CO2 + NADH + H+ (R00209, EC 1.2.1.104). Catalysed by pyruvate dehydrogenase E1 component: aceE, pdhA; dihydrolipoyl dehydrogenase: lpdG (CFBP1590__2059); pyruvate dehydrogenase E2 component (dihydrolipoyllysine-residue acetyltransferase): aceF.
(4) Enzyme N6-(dihydrolipoyl)lysine <=> Enzyme N6-(lipoyl)lysine. Enzyme N6-(dihydrolipoyl)lysine + NAD+ <=> Enzyme N6-(lipoyl)lysine + NADH + H+ (R07618, EC 1.8.1.4). Catalysed by dihydrolipoyl dehydrogenase: lpdG.

Glycolysis (Embden-Meyerhof pathway), glucose => pyruvate (module M00001, partly present)
(1) alpha-D-Glucose => alpha-D-Glucose 6-phosphate. ATP + alpha-D-Glucose <=> ADP + alpha-D-Glucose 6-phosphate (R01786, EC 2.7.1.2). Catalysed by glucokinase: glk (CFBP1590__4235).
(2) alpha-D-Glucose 6-phosphate <=> D-Fructose 6-phosphate (R13199, EC 5.3.1.9). Catalysed by glucose-6-phosphate isomerase: pgi (CFBP1590__4484).
(3) D-Fructose 6-phosphate => D-Fructose 1,6-bisphosphate. Reaction R00756 or R05805. No gene is listed for this step.
(4) D-Fructose 1,6-bisphosphate <=> Glycerone phosphate + D-Glyceraldehyde 3-phosphate. Reaction R01068 (fba), as in step 7 of module M00003.
(5) Glycerone phosphate <=> D-Glyceraldehyde 3-phosphate. Reaction R01015 (tpiA), as in step 6 of module M00003.
(6) D-Glyceraldehyde 3-phosphate <=> 3-Phospho-D-glyceroyl phosphate. Reaction R01061 (CFBP1590__1955, gap), as in step 5 of module M00003.
(7) 3-Phospho-D-glyceroyl phosphate <=> 3-Phospho-D-glycerate. Reaction R01512 (pgk), as in step 4 of module M00003.
(8) 3-Phospho-D-glycerate <=> 2-Phospho-D-glycerate. Reaction R01518 (gpmI, CFBP1590__5091), as in step 3 of module M00003.
(9) 2-Phospho-D-glycerate <=> Phosphoenolpyruvate. Reaction R00658 (eno1), as in step 2 of module M00003.
(10) Phosphoenolpyruvate => Pyruvate. ATP + Pyruvate <=> ADP + Phosphoenolpyruvate (R00200, EC 2.7.1.40). Catalysed by pyruvate kinase: pykA (CFBP1590__1242).

Further reactions
alpha-D-Glucose <=> beta-D-Glucose (R01602, EC 5.1.3.3). Catalysed by aldose 1-epimerase: mro (CFBP1590__2466), CFBP1590__4558.
beta-D-Glucose => beta-D-Glucose 6-phosphate. ATP + beta-D-Glucose <=> ADP + beta-D-Glucose 6-phosphate (R01600, EC 2.7.1.2). Catalysed by glucokinase: glk.
alpha-D-Glucose 6-phosphate <=> beta-D-Glucose 6-phosphate (R02739, EC 5.1.3.15, 5.3.1.9). Catalysed by glucose-6-phosphate 1-epimerase: CFBP1590__5360; glucose-6-phosphate isomerase: pgi.
alpha-D-Glucose 6-phosphate <=> beta-D-Fructose 6-phosphate (R02740, EC 5.3.1.9). Catalysed by glucose-6-phosphate isomerase: pgi.
D-Glyceraldehyde 3-phosphate => 3-Phospho-D-glycerate. D-Glyceraldehyde 3-phosphate + NADP+ + H2O <=> 3-Phospho-D-glycerate + NADPH + H+ (R01058, EC 1.2.1.9). Catalysed by glyceraldehyde-3-phosphate dehydrogenase (NADP+): CFBP1590__2364.
Pyruvate <=> Phosphoenolpyruvate. ATP + Pyruvate + H2O <=> AMP + Phosphoenolpyruvate + Orthophosphate (R00199, EC 2.7.9.2). Catalysed by pyruvate, water dikinase: ppsA (CFBP1590__2140).
Acetate => Acetyl-CoA. ATP + Acetate + CoA <=> AMP + Diphosphate + Acetyl-CoA (R00235, EC 6.2.1.1). Catalysed by acetyl-CoA synthetase: acsA (CFBP1590__3564), acsA2 (CFBP1590__4485).
Acetaldehyde <=> Acetate. Acetaldehyde + NAD+ + H2O <=> Acetate + NADH + H+ (R00710, EC 1.2.1.3). Catalysed by aldehyde dehydrogenase (NAD+): CFBP1590__1751, ald (CFBP1590__3534).
Acetaldehyde <=> Acetate. Acetaldehyde + NADP+ + H2O <=> Acetate + NADPH + H+ (R00711, EC 1.2.1.-). Catalysed by aldehyde dehydrogenase: aldA (CFBP1590_0824).
Ethanol <=> Acetaldehyde. Ethanol + NADP+ <=> Acetaldehyde + NADPH + H+ (R00746, EC 1.1.1.2). Catalysed by alcohol dehydrogenase (NADP+): adhC2 (CFBP1590__2040), yahK (CFBP1590__2558).
Ethanol <=> Acetaldehyde. Ethanol + NAD+ <=> Acetaldehyde + NADH + H+ (R00754, EC 1.1.1.1). Catalysed by S-(hydroxymethyl)glutathione dehydrogenase / alcohol dehydrogenase: frmA (CFBP1590__4021).
D-Glucose 1-phosphate <=> alpha-D-Glucose 6-phosphate (R00959, EC 5.4.2.2). Catalysed by phosphoglucomutase: celB (CFBP1590__2927); phosphomannomutase / phosphoglucomutase: algC (CFBP1590_0196).

Compounds on the reference map, across all species
Pyruvate; Acetyl-CoA; D-Glucose; Acetate; Oxaloacetate; Thiamin diphosphate; Phosphoenolpyruvate; Acetaldehyde; D-Fructose 6-phosphate; D-Glucose 1-phosphate; Glycerone phosphate; D-Glyceraldehyde 3-phosphate; (S)-Lactate; 3-Phospho-D-glycerate; beta-D-Glucose; 3-Phospho-D-glyceroyl phosphate; alpha-D-Glucose; D-Fructose 1,6-bisphosphate; Ethanol; 2-Phospho-D-glycerate; alpha-D-Glucose 6-phosphate; 2,3-Bisphospho-D-glycerate; beta-D-Glucose 6-phosphate; Salicin; 2-(alpha-Hydroxyethyl)thiamine diphosphate; Arbutin; Arbutin 6-phosphate; Salicin 6-phosphate; Enzyme N6-(lipoyl)lysine; Enzyme N6-(dihydrolipoyl)lysine; [Dihydrolipoyllysine-residue acetyltransferase] S-acetyldihydrolipoyllysine

Modules complete in this genome
Glycolysis, core module involving three-carbon compounds (M00002)
Gluconeogenesis, oxaloacetate => fructose-6P (M00003)
Pyruvate oxidation, pyruvate => acetyl-CoA (M00307)

Related pathways
Citrate cycle (TCA cycle); Pentose phosphate pathway; Starch and sucrose metabolism; Pyruvate metabolism; Propanoate metabolism; Carbon fixation by Calvin cycle
